# Oropetium_20150105_17725 targets

Organism: Oropetium thomaeum
Source: PlantRegMap
Method: promoter motif matches that lie in conserved elements or pass the FunTFBS conservation filter

Targets with a functional binding site (FunTFBS) (8):
Oropetium_20150105_14682, Oropetium_20150105_18219, Oropetium_20150105_20154, Oropetium_20150105_20715, Oropetium_20150105_21765, Oropetium_20150105_22679, Oropetium_20150105_23733, Oropetium_20150105_25589

Targets with a motif in a conserved element (32):
Oropetium_20150105_00857, Oropetium_20150105_02274, Oropetium_20150105_04155, Oropetium_20150105_04940, Oropetium_20150105_04941, Oropetium_20150105_05061, Oropetium_20150105_06200, Oropetium_20150105_06537, Oropetium_20150105_07049, Oropetium_20150105_07555, Oropetium_20150105_08409, Oropetium_20150105_09516, Oropetium_20150105_10157, Oropetium_20150105_10665, Oropetium_20150105_10941, Oropetium_20150105_11796, Oropetium_20150105_12248, Oropetium_20150105_13546, Oropetium_20150105_14064, Oropetium_20150105_14460, Oropetium_20150105_16137, Oropetium_20150105_16635, Oropetium_20150105_17300, Oropetium_20150105_17499, Oropetium_20150105_18716,
Oropetium_20150105_19377, Oropetium_20150105_20162, Oropetium_20150105_21455, Oropetium_20150105_22392, Oropetium_20150105_23154, Oropetium_20150105_25494, Oropetium_20150105_27904
